One subsystem of Path2Models BMID000000141866, a genome-scale metabolic model of Pyrobaculum sp. 1860: 44 reactions and 41 genes.
The model assigns no subsystems; reactions are grouped by the KEGG pathway of their KEGG reaction, so a group may be only a fragment of its pathway. Arrows are two-way because the pipeline did not curate directions.

1. ATP:UMP phosphotransferase, EC 2.7.4.14, 2.7.4.22, 2.7.4.25, 2.7.4.4
   UDP + ADP ⇌ ATP + UMP(2-)  (intracellular)
   Genes: pyrH or cmk

2. UMP:diphosphate phospho-alpha-D-ribosyltransferase, EC 2.4.2.9
   uracil + 5-phosphoribosyl diphosphate ⇌ diphosphate(3-) + UMP(2-)  (intracellular)
   Genes: upp

3. Orotidine-5'-phosphate:diphosphate phospho-alpha-D-ribosyl-transferase, EC 2.4.2.10
   orotate + 5-phosphoribosyl diphosphate ⇌ diphosphate(3-) + orotidine 5'-phosphate(3-)  (intracellular)
   Genes: pyrE

4. orotidine-5'-phosphate carboxy-lyase (UMP-forming), EC 4.1.1.23
   H(+) + orotidine 5'-phosphate(3-) ⇌ CO(2) + UMP(2-)  (intracellular)
   Genes: P186_RS10535

5. Uridine 5'-monophosphate phosphohydrolase, EC 3.1.3.1, 3.1.3.2, 3.1.3.25, 3.1.3.31, 3.1.3.5, 3.1.4.16
   H2O + UMP(2-) ⇌ uridine + phosphate  (intracellular)
   Genes: surE or surE

6. Uridine:phosphate alpha-D-ribosyltransferase, EC 2.4.2.2, 2.4.2.3
   uridine + phosphate ⇌ uracil + alpha-D-ribose 1-phosphate(2-)  (intracellular)
   Genes: udp

7. Cytidine aminohydrolase, EC 3.5.4.5
   H(+) + H2O + cytidine ⇌ NH4(+) + uridine  (intracellular)
   Genes: P186_RS10615

8. CTP aminohydrolase, EC 3.5.4.13
   H(+) + H2O + CTP(3-) ⇌ UTP (3-) + NH4(+)  (intracellular)
   Genes: dcd

9. UTP:ammonia ligase (ADP-forming), EC 6.3.4.2
   2 H(+) + CTP(3-) + ADP + phosphate ⇌ UTP (3-) + NH4(+) + ATP  (intracellular)
   Genes: P186_RS03120

10. dCTP aminohydrolase, EC 3.5.4.13, 3.5.4.14
   H(+) + H2O + dCTP(3-) ⇌ NH4(+) + dUTP(3-)  (intracellular)
   Genes: dcd

11. ATP:dUDP phosphotransferase, EC 2.7.4.6
   H(+) + ATP + dUDP ⇌ dUTP(3-) + ADP  (intracellular)
   Genes: P186_RS13385

12. dUTP nucleotidohydrolase, EC 3.6.1.19, 3.6.1.23
   H2O + dUTP(3-) ⇌ H(+) + diphosphate(3-) + dUMP  (intracellular)
   Genes: P186_RS02340

13. 5,10-methylenetetrahydrofolate,NADPH:dUMP C-methyltransferase, EC 2.1.1.148
   H(+) + (6R)-5,10-methylenetetrahydrofolate + dUMP + NADPH ⇌ dTMP + NADP(+) + (6S)-5,6,7,8-tetrahydrofolate  (intracellular)
   Genes: P186_RS00605

14. 5,10-Methylenetetrahydrofolate:dUMP C-methyltransferase, EC 2.1.1.45
   (6R)-5,10-methylenetetrahydrofolate + dUMP ⇌ dTMP + dihydrofolate(2-)  (intracellular)
   Genes: P186_RS00360

15. ATP:dTMP phosphotransferase, EC 2.7.4.12, 2.7.4.9
   dTDP + ADP ⇌ dTMP + ATP  (intracellular)
   Genes: tmk

16. Thymidylate 5'-phosphohydrolase, EC 3.1.3.35, 3.1.3.5
   H2O + dTMP ⇌ thymidine + phosphate  (intracellular)
   Genes: surE or surE

17. ATP:thymidine 5'-phosphotransferase, EC 2.7.1.21
   H(+) + dTMP + ADP ⇌ ATP + thymidine  (intracellular)
   Genes: P186_RS05350

18. NADPH:oxidized-thioredoxin oxidoreductase, EC 1.6.4.5, 1.8.1.9
   H(+) + thioredoxin disulfide + NADPH ⇌ thioredoxin + NADP(+)  (intracellular)
   Genes: P186_RS00290

19. 2'-Deoxyuridine 5'-diphosphate:oxidized-thioredoxin 2'-oxidoreductase, EC 1.17.4.1
   thioredoxin + UDP ⇌ thioredoxin disulfide + H2O + dUDP  (intracellular)
   Genes: P186_RS06310

20. ATP:dUMP phosphotransferase, EC 2.7.4.14, 2.7.4.22, 2.7.4.25, 2.7.4.4, 2.7.4.9, 2.7.4.-
   dUDP + ADP ⇌ dUMP + ATP  (intracellular)
   Genes: tmk

21. ATP:deoxyuridine 5'-phosphotransferase, EC 2.7.1.21, 2.7.1.76
   H(+) + dUMP + ADP ⇌ ATP + 2'-deoxyuridine  (intracellular)
   Genes: P186_RS05350

22. Deoxycytidine aminohydrolase, EC 3.5.4.14, 3.5.4.5
   H(+) + H2O + 2'-deoxycytidine ⇌ NH4(+) + 2'-deoxyuridine  (intracellular)
   Genes: P186_RS10615

23. 2'-Deoxycytidine diphosphate:oxidized-thioredoxin 2'-oxidoreductase, EC 1.17.4.1
   thioredoxin + CDP ⇌ thioredoxin disulfide + H2O + dCDP  (intracellular)
   Genes: P186_RS06310

24. ATP:dCDP phosphotransferase, EC 2.7.4.6
   H(+) + ATP + dCDP ⇌ dCTP(3-) + ADP  (intracellular)
   Genes: P186_RS13385

25. Deoxycytidine triphosphate:DNA deoxynucleotidyltransferase (DNA-directed), EC 2.7.7.7
   diphosphate(3-) + DNA ⇌ dCTP(3-) + DNA  (intracellular)
   Genes: P186_RS01700 or P186_RS01920 or P186_RS02155

26. deoxythymidine triphosphate:DNA deoxynucleotidyltransferase (DNA-directed), EC 2.7.7.7
   diphosphate(3-) + DNA ⇌ dTTP(3-) + DNA  (intracellular)
   Genes: P186_RS01700 or P186_RS01920 or P186_RS02155

27. ATP:dTDP phosphotransferase, EC 2.7.4.6
   H(+) + dTDP + ATP ⇌ dTTP(3-) + ADP  (intracellular)
   Genes: P186_RS13385

28. ATP:dCMP phosphotransferase, EC 2.7.4.14, 2.7.4.25, 2.7.4.-
   dCDP + ADP ⇌ dCMP(2-) + ATP  (intracellular)
   Genes: cmk

29. 2'-Deoxycytidine 5'-monophosphate phosphohydrolase, EC 3.1.3.-, 3.1.3.5
   H2O + dCMP(2-) ⇌ 2'-deoxycytidine + phosphate  (intracellular)
   Genes: surE or surE

30. dCDP nucleotidohydrolase, EC 3.6.1.12, 3.6.1.15, 3.6.1.19, 3.6.1.6, 3.6.1.9
   H2O + dCDP ⇌ H(+) + dCMP(2-) + phosphate  (intracellular)
   Genes: cmk

31. UTP:RNA uridylyltransferase, EC 2.7.7.48, 2.7.7.52, 2.7.7.6
   diphosphate(3-) + A 3'-phosphopolynucleotide ⇌ UTP (3-) + A 3'-phosphopolynucleotide  (intracellular)
   Genes: P186_RS01010 or P186_RS02460 or P186_RS03235 or spt4 or P186_RS05955 or P186_RS06175 or P186_RS10145 or P186_RS10150 or rpoA1 or rpoA2 or P186_RS10180 or P186_RS10200 or P186_RS02980 or P186_RS06895

32. CTP:RNA cytidylyltransferase (DNA-directed), EC 2.7.7.48, 2.7.7.6
   A 3'-phosphopolynucleotide + CTP(3-) ⇌ diphosphate(3-) + A 3'-phosphopolynucleotide  (intracellular)
   Genes: P186_RS01010 or P186_RS02460 or P186_RS03235 or spt4 or P186_RS05955 or P186_RS06175 or P186_RS10145 or P186_RS10150 or rpoA1 or rpoA2 or P186_RS10180 or P186_RS10200 or P186_RS02980 or P186_RS06895

33. Uridine triphosphate pyrophosphohydrolase, EC 3.1.3.31, 3.1.4.1, 3.6.1.19, 3.6.1.23, 3.6.1.8, 3.6.1.9
   H(+) + diphosphate(3-) + UMP(2-) ⇌ UTP (3-) + H2O  (intracellular)
   Genes: P186_RS02340

34. ATP:UDP phosphotransferase, EC 2.7.4.6
   H(+) + UDP + ATP ⇌ UTP (3-) + ADP  (intracellular)
   Genes: P186_RS13385

35. UTP:L-glutamine amido-ligase (ADP-forming), EC 6.3.4.2
   2 H(+) + CTP(3-) + ADP + L-glutamate + phosphate ⇌ UTP (3-) + H2O + ATP + L-glutamine zwitterion  (intracellular)
   Genes: P186_RS03120

36. hydrogen-carbonate:L-glutamine amido-ligase (ADP-forming, carbamate-phosphorylating), EC 6.3.5.5
   H2O + 2 ATP + L-glutamine zwitterion + bicarbonate ⇌ 2 H(+) + carbamoyl phosphate(2-) + 2 ADP + L-glutamate + phosphate  (intracellular)
   Genes: carA or carB

37. carbamoyl-phosphate:L-aspartate carbamoyltransferase, EC 2.1.3.2
   H(+) + N-carbamoyl-L-aspartate(2-) + phosphate ⇌ carbamoyl phosphate(2-) + L-aspartate(1-)  (intracellular)
   Genes: pyrI or pyrB

38. (S)-dihydroorotate:fumarate oxidoreductase, EC 1.3.98.1
   orotate + succinate(2-) ⇌ (S)-dihydroorotate + fumarate(2-)  (intracellular)
   Genes: P186_RS06215

39. (S)-dihydroorotate amidohydrolase, EC 3.5.2.3
   H2O + (S)-dihydroorotate ⇌ H(+) + N-carbamoyl-L-aspartate(2-)  (intracellular)
   Genes: P186_RS05000

40. (S)-dihydroorotate:quinone oxidoreductase, EC 1.3.5.2
   orotate + a quinol ⇌ a quinone + (S)-dihydroorotate  (intracellular)
   Genes: P186_RS06215

41. (S)-dihydroorotate:NAD+ oxidoreductase, EC 1.3.1.14, 1.3.3.2, 1.3.99.11
   H(+) + NADH(2-) + orotate ⇌ (S)-dihydroorotate + NAD(+)  (intracellular)
   Genes: P186_RS06215

42. ATP:CDP phosphotransferase, EC 2.7.4.3, 2.7.4.6
   H(+) + CDP + ATP ⇌ CTP(3-) + ADP  (intracellular)
   Genes: P186_RS13385

43. ATP:CMP phosphotransferase, EC 2.7.4.14, 2.7.4.25, 2.7.4.3
   CDP + ADP ⇌ ATP + CMP  (intracellular)
   Genes: cmk

44. Cytidine-5'-monophosphate phosphohydrolase, EC 3.1.3.1, 3.1.3.2, 3.1.3.5
   H2O + CMP ⇌ cytidine + phosphate  (intracellular)
   Genes: surE or surE

Genes: P186_RS06310, pyrH, cmk, P186_RS00605, carA, carB, pyrI, pyrB, P186_RS05000, P186_RS06215, pyrE, P186_RS01010, P186_RS02460, P186_RS03235, spt4, P186_RS05955, P186_RS06175, P186_RS10145, P186_RS10150, rpoA1, rpoA2, P186_RS10180, P186_RS10200, P186_RS02980, P186_RS06895, P186_RS13385, dcd, P186_RS03120, upp, surE, udp, P186_RS10615, P186_RS00290, P186_RS01700, P186_RS01920, P186_RS02155, tmk, P186_RS05350, P186_RS00360, P186_RS10535, P186_RS02340

Subsystem: Pyrimidine metabolism